One subsystem of 9646 (GEMsforTrophicLevels), a genome-scale metabolic model of Ailuropoda melanoleuca: 11 reactions and 15 genes.

- globotriaosylceramide + UDP-N-acetyl-D-galactosamine => globoside + H+ + UDP in the lysosome. Globotriaosylceramide 3-Beta-N-Acetylgalactosaminyltransferase (EC 2.4.1.79), encoded by B3GALNT1.
- LacCer pool + UDP-galactose => globotriaosylceramide + H+ + UDP in the cytosol. HMR_0801 (EC 2.4.1.228), encoded by A4GALT.
- globotriaosylceramide + H2O => galactose + LacCer pool in the cytosol. Alpha-Galactosidase (EC 3.2.1.22), encoded by GLA.
- globotriaosylceramide + UDP-N-acetyl-D-galactosamine => globoside + H+ + UDP in the cytosol. Globotriaosylceramide 3-Beta-N-Acetylgalactosaminyltransferase (EC 2.4.1.79), encoded by B3GALNT1.
- globoside + H2O => globotriaosylceramide + N-acetylgalactosamine in the cytosol. Beta-N-Acetylhexosaminidase (EC 3.2.1.52), encoded by HEXB or HEXD or HEXA.
- globoside + UDP-galactose => galactosylgloboside + H+ + UDP in the cytosol. HMR 0809 (EC 2.4.1.-), encoded by B3GALT5.
- CMP-N-acetylneuraminate + galactosylgloboside => CMP + monosialylgalactosylgloboside in the cytosol. Beta-Galactoside Alpha-2, 3-Sialyltransferase (EC 2.4.99.4), encoded by ST3GAL4 or ST3GAL2 or ST3GAL1.
- monosialylgalactosylgloboside + UDP-N-acetyl-D-galactosamine => H+ + UDP + V3(NeuAc)2-Gb5Cer in the cytosol. Alpha-N-Acetylneuraminate Alpha-2, 8-Sialyltransferase (EC 2.4.99.8), encoded by ST8SIA1.
- galactosylgloboside + GDP-L-fucose => GDP + globo-H + H+ in the cytosol. HMR_0813 (EC 2.4.1.69), encoded by FUT1 or FUT2.
- globoside + UDP-N-acetyl-D-galactosamine => H+ + IV3GalNAca-Gb4Cer + UDP in the cytosol. Globoside Alpha-N-Acetylgalactosaminyltransferase (EC 2.4.1.88), encoded by LOC117800745.
- H2O + IV3GalNAca-Gb4Cer => globoside + N-acetylgalactosamine in the cytosol. Alpha-N-Acetylgalactosaminidase (EC 3.2.1.49), encoded by NAGA.

Genes: A4GALT, GLA, B3GALNT1, HEXB, HEXD, HEXA, B3GALT5, LOC117800745, NAGA, ST3GAL4, ST3GAL2, ST3GAL1, FUT1, FUT2, ST8SIA1

Subsystem: Glycosphingolipid biosynthesis-globo series